Organism: Rhizosphaericola mali. Proteins placed by automatic annotation (unreviewed entries).

Sub-pathway: sn-glycerol 3-phosphate from glycerol
Step 1 of 1: glycerol kinase (EC 2.7.1.30). Genes: glpK (E0W69_018060, A0A5P2G855)
  glycerol + ATP = sn-glycerol 3-phosphate + ADP + H(+) [RHEA:21644]

Pathway: glycerol degradation via glycerol kinase pathway (polyol metabolism) in Rhizosphaericola mali.
